MBTD1: predicted functional interactions
Reactome functional interaction network. Organism: Homo sapiens.

MBTD1 has a predicted functional interaction (classifier score) with ACTL6A (0.91), AEBP2 (0.89), ARGLU1 (0.89), BRD8 (0.94), CFL1 (0.94), DMTF1 (0.91), ELF1 (0.89), ELF2 (0.92), EP400 (0.93), EPC1 (0.95), EPC2 (0.95), FOXR1 (0.91), FOXR2 (0.91), HMG20A (0.89), HOXC10 (0.88), ING3 (0.91), KAT5 (0.91), KAT7 (0.90), KDM5C (0.91), KLF6 (0.91), L3MBTL3 (0.89), MEAF6 (0.92), MORF4L1 (0.94), MORF4L2 (0.92), MRGBP (0.94), PCGF6 (0.88), RCOR3 (0.93), SCMH1 (0.92), SCML1 (0.90), TRRAP (0.88), YEATS4 (0.88), ZBTB4 (0.88), ZFHX4 (0.92), ZNF160 (0.89), ZNF248 (0.91).